One subsystem of AGORA2 Slackia faecicanis DSM 17537, a genome-scale metabolic model of Slackia faecicanis DSM 17537, version 2.01: 3 reactions and 1 gene.

1. Aminobutyraldehyde Dehydrogenase, EC 1.2.1.-, 1.2.1.19, 1.2.1.3
   4-Aminobutanal + Water + Nicotinamide adenine dinucleotide -> 4-Aminobutanoate + 2 proton + Nicotinamide adenine dinucleotide - reduced  (cytosol)
   Genes: Slackia_faecicanis_DSM_17537__.RAST.CDS.21

2. 4-Aminobutyraldehyde:nad[c]+ oxidoreductase, EC 1.2.1.3
   4-Aminobutanal + Water + Nicotinamide adenine dinucleotide phosphate <-> 4-Aminobutanoate + 2 proton + Nicotinamide adenine dinucleotide phosphate - reduced  (cytosol)
   Genes: Slackia_faecicanis_DSM_17537__.RAST.CDS.21

3. Beta-Aminopropion Aldehyde:NAD+ Oxidoreductase
   beta-Aminopropion aldehyde + Water + Nicotinamide adenine dinucleotide -> beta-alanine + 2 proton + Nicotinamide adenine dinucleotide - reduced  (cytosol)
   Genes: Slackia_faecicanis_DSM_17537__.RAST.CDS.21

Subsystem: Beta-alanine metabolism